Pathway: Renin-angiotensin system - Myotis yumanensis (Yuma myotis)
KEGG pathway myum04614
Organism: Myotis yumanensis (Yuma myotis) (Eukaryotes > Animals > Mammals > Chiroptera)
The steps and any description are KEGG's general ones. This genome's genes are matched to them by orthology.
Class: Organismal Systems > Endocrine system

## Interactions and regulation (reference wiring, genes placed by orthology)
Key: -> activation, -| inhibition, => induced expression, =| repressed expression, --- binding, -+- dissociation, ..> indirect effect, -/- lost interaction, ... state change.
Angiotensin (1-7) -> MAS1
Alamandine -> MRGPRD
REN -> IQCG
Angiotensin II -> AGTR1
Angiotensin A -> AGTR1
Angiotensin IV -> LNPEP
Angiotensin III -> AGTR1

## Genes
LNPEP (139008775): cystinyl aminopeptidase [K01257; EC 3.4.11.3]
ACE (138994668): peptidyl-dipeptidase A [K01283; EC 3.4.15.1]
PRCP (139017390): lysosomal Pro-X carboxypeptidase [K01285; EC 3.4.16.2]
139008077: cathepsin G-like [K01319; EC 3.4.21.20]
PREP (139012298): prolyl oligopeptidase [K01322; EC 3.4.21.26]
KLK1 (138999481): tissue kallikrein [K01325; EC 3.4.21.35]
REN (138995898): renin [K01380; EC 3.4.23.15]
MME (139004165): neprilysin [K01389; EC 3.4.24.11]
THOP1 (139009763): thimet oligopeptidase [K01392; EC 3.4.24.15]
NLN (139008624): neurolysin [K01393; EC 3.4.24.16]
AGTR1 (139002048): (RefSeq) type-1 angiotensin II receptor [K04166]
MAS1 (139012994): proto-oncogene Mas [K04303]
MRGPRD (139017675): Mas-related G protein-coupled receptor member D [K08392]
CPA3 (139002049): carboxypeptidase A3 [K08780; EC 3.4.17.1]
AGT (138999190): angiotensinogen [K09821]
ANPEP (138998646): aminopeptidase N [K11140; EC 3.4.11.2]
ENPEP (138992230): glutamyl aminopeptidase [K11141; EC 3.4.11.7]
CTSA (139014093): (RefSeq) lysosomal protective protein [K13289; EC 3.4.16.5]
IQCG (139003933): renin receptor [K19514]
